Pathway: Shigellosis - Kosakonia sacchari
KEGG pathway ksa05131
Organism: Kosakonia sacchari (Prokaryotes > Bacteria > Enterobacteria > Kosakonia)
Derived from the reference map by orthology, which does not show that the pathway is active here.
Class: Human Diseases > Infectious disease: bacterial

Shigellosis, or bacillary dysentery, is an intestinal infection caused by Shigella, a genus of enterobacteria. Shigella are potential food-borne pathogens that are capable of colonizing the intestinal epithelium by exploiting epithelial-cell functions and circumventing the host innate immune response. During basolateral entry into the host-cell cytoplasm, Shigella deliver a subset of effectors into the host cells through the type III secretion system. The effectors induce membrane ruffling through the stimulation of the Rac1-WAVE-Arp2/3 pathway, enabling bacterial entry into the epithelial cells. During multiplication within the cells, Shigella secrete another subset of effectors. VirG induces actin polymerization at one pole of the bacteria, allowing the bacteria to spread intracellularly and to infect adjacent cells. OspF, OspG and IpaH(9.8) downregulate the production of proinflammatory cytokines such as IL-8, helping bacteria circumvent the innate immune response.

Genes
C813_00615: flagellin [K02406]
C813_00620: flagellin [K02406]
C813_00625: flagellin [K02406]
C813_04935: flagellin [K02406]
C813_07450: flagellin [K02406]
C813_15065: fimbrial protein [K07345]
